A KEGG organism pathway
Organism: Ruminococcus torques (Prokaryotes > Bacteria > Clostridia > Mediterraneibacter)
The steps and any description are KEGG's general ones. This genome's genes are matched to them by orthology.

[Reaction sequence 1]
1) D-Glucose 1-phosphate => dTDP-glucose. dTTP + D-Glucose 1-phosphate <=> Diphosphate + dTDP-glucose (R02328, EC 2.7.7.24). Catalysed by glucose-1-phosphate thymidylyltransferase: RTO_27070.
2) dTDP-glucose => dTDP-4-oxo-6-deoxy-D-glucose. dTDP-glucose <=> dTDP-4-oxo-6-deoxy-D-glucose + H2O (R06513, EC 4.2.1.46). Catalysed by dTDP-glucose 4,6-dehydratase: RTO_27080.
3) dTDP-4-oxo-6-deoxy-D-glucose <=> dTDP-4-dehydro-beta-L-rhamnose (R06514, EC 5.1.3.13). Catalysed by dTDP-4-dehydrorhamnose 3,5-epimerase: RTO_27100.
4) dTDP-4-dehydro-beta-L-rhamnose => dTDP-L-rhamnose. dTDP-L-rhamnose + NADP+ <=> dTDP-4-dehydro-beta-L-rhamnose + NADPH + H+ (R02777, EC 1.1.1.133). Catalysed by dTDP-4-dehydrorhamnose reductase: RTO_20670, RTO_27090.

The pathway described above: Polyketide sugar unit biosynthesis - Ruminococcus torques
KEGG pathway rto00523
Class: Metabolism > Metabolism of terpenoids and polyketides

[Modules complete in this genome]
- dTDP-L-Rha biosynthesis, Glc-1P => dTDP-L-Rha (M00793)
